# Lysine biosynthesis - Chlamydia psittaci 6BC
KEGG pathway chp00300
Organism: Chlamydia psittaci 6BC (Prokaryotes > Bacteria > Chlamydiota > Chlamydia)
Projected from a reference pathway through KEGG orthologs, so not all of it need apply to this organism.
Only part of this genome's gene assignments is listed here.
Class: Metabolism > Amino acid metabolism

Lysine biosynthesis, DAP aminotransferase pathway, aspartate => lysine (module M00527, partly present)
1. L-Aspartate => 4-Phospho-L-aspartate. ATP + L-Aspartate <=> ADP + 4-Phospho-L-aspartate (R00480, EC 2.7.2.4). Catalysed by aspartate kinase: CPSIT_0755.
2. 4-Phospho-L-aspartate => L-Aspartate 4-semialdehyde. L-Aspartate 4-semialdehyde + Orthophosphate + NADP+ <=> 4-Phospho-L-aspartate + NADPH + H+ (R02291, EC 1.2.1.11). Catalysed by aspartate-semialdehyde dehydrogenase: asd (CPSIT_0756).
3. L-Aspartate 4-semialdehyde => (2S,4S)-4-Hydroxy-2,3,4,5-tetrahydrodipicolinate. L-Aspartate 4-semialdehyde + Pyruvate <=> (2S,4S)-4-Hydroxy-2,3,4,5-tetrahydrodipicolinate + H2O (R10147, EC 4.3.3.7). Catalysed by 4-hydroxy-tetrahydrodipicolinate synthase: dapA (CPSIT_0754).
4. (2S,4S)-4-Hydroxy-2,3,4,5-tetrahydrodipicolinate => 2,3,4,5-Tetrahydrodipicolinate. 2,3,4,5-Tetrahydrodipicolinate + NAD+ + H2O <=> (2S,4S)-4-Hydroxy-2,3,4,5-tetrahydrodipicolinate + NADH + H+ (R04198, EC 1.17.1.8). Catalysed by 4-hydroxy-tetrahydrodipicolinate reductase: CPSIT_0757. Alternatively: 2,3,4,5-Tetrahydrodipicolinate + NADP+ + H2O <=> (2S,4S)-4-Hydroxy-2,3,4,5-tetrahydrodipicolinate + NADPH + H+ (R04199, EC 1.17.1.8). Catalysed by 4-hydroxy-tetrahydrodipicolinate reductase: CPSIT_0757.
5. 2,3,4,5-Tetrahydrodipicolinate <=> LL-2,6-Diaminoheptanedioate. LL-2,6-Diaminoheptanedioate + 2-Oxoglutarate <=> 2,3,4,5-Tetrahydrodipicolinate + L-Glutamate + H2O (R07613, EC 2.6.1.83). Catalysed by LL-diaminopimelate aminotransferase: CPSIT_0275.
6. LL-2,6-Diaminoheptanedioate <=> meso-2,6-Diaminoheptanedioate (R02735, EC 5.1.1.7). Catalysed by diaminopimelate epimerase: dapF (CPSIT_0252).
7. meso-2,6-Diaminoheptanedioate => L-Lysine. Reaction R00451.

Further reactions
- meso-2,6-Diaminoheptanedioate => UDP-N-acetylmuramoyl-L-alanyl-gamma-D-glutamyl-meso-2,6-diaminopimelate. ATP + UDP-N-acetylmuramoyl-L-alanyl-D-glutamate + meso-2,6-Diaminoheptanedioate <=> ADP + Orthophosphate + UDP-N-acetylmuramoyl-L-alanyl-gamma-D-glutamyl-meso-2,6-diaminopimelate (R02788, EC 6.3.2.13). Catalysed by UDP-N-acetylmuramoyl-L-alanyl-D-glutamate--2,6-diaminopimelate ligase: CPSIT_0406.
- UDP-N-acetylmuramoyl-L-alanyl-gamma-D-glutamyl-meso-2,6-diaminopimelate => UDP-N-acetylmuramoyl-L-alanyl-D-glutamyl-6-carboxy-L-lysyl-D-alanyl-D-alanine. ATP + UDP-N-acetylmuramoyl-L-alanyl-gamma-D-glutamyl-meso-2,6-diaminopimelate + D-Alanyl-D-alanine <=> ADP + Orthophosphate + UDP-N-acetylmuramoyl-L-alanyl-D-glutamyl-6-carboxy-L-lysyl-D-alanyl-D-alanine (R04617, EC 6.3.2.10). Catalysed by UDP-N-acetylmuramoyl-tripeptide--D-alanyl-D-alanine ligase: murF (CPSIT_0915).
